Lanosterol biosynthesis in Monodelphis domestica

Class: Terpene metabolism. Proteins placed by automatic annotation (unreviewed entries).

Sub-pathway: lanosterol from farnesyl diphosphate
Step 1 of 3: squalene synthase (EC 2.5.1.21). Genes: FDFT1 (F7FMA5)
  2 (2E,6E)-farnesyl diphosphate + NADH + H(+) = squalene + 2 diphosphate + NAD(+) [RHEA:32299]
  2 (2E,6E)-farnesyl diphosphate + NADPH + H(+) = squalene + 2 diphosphate + NADP(+) [RHEA:32295]
  presqualene diphosphate + NADPH + H(+) = squalene + diphosphate + NADP(+) [RHEA:22232]
  presqualene diphosphate + NADH + H(+) = squalene + diphosphate + NAD(+) [RHEA:22228]
  2 (2E,6E)-farnesyl diphosphate = presqualene diphosphate + diphosphate [RHEA:22672]
Step 2 of 3: squalene monooxygenase (EC 1.14.14.17). Genes: A6N2U3, SQLE (F6T5S0)
  squalene + reduced [NADPH--hemoprotein reductase] + O2 = (S)-2,3-epoxysqualene + oxidized [NADPH--hemoprotein reductase] + H2O + H(+) [RHEA:25282]
